1,2-propanediol degradation in Megasphaera cerevisiae DSM 20462

Class: Polyol metabolism. Proteins placed by automatic annotation (unreviewed entries).

Member: phosphate propanoyltransferase (EC 2.3.1.222). Genes: AB840_05565 (A0A0J6WTL6), AB840_04760 (A0A0J6WXY1)
  propanoyl-CoA + phosphate = propanoyl phosphate + CoA [RHEA:28046]
